Carnitine biosynthesis in Eudromia elegans

Class: Amine and polyamine biosynthesis. Proteins placed by automatic annotation (unreviewed entries).

Member: trimethyllysine dioxygenase (EC 1.14.11.8). Genes: Tmlhe (EUDELE_R06824, A0A7K7UTM0)
  N(6),N(6),N(6)-trimethyl-L-lysine + 2-oxoglutarate + O2 = (3S)-3-hydroxy-N(6),N(6),N(6)-trimethyl-L-lysine + succinate + CO2 [RHEA:14181]
Member: gamma-butyrobetaine dioxygenase (EC 1.14.11.1). Genes: Bbox1 (EUDELE_R14102, A0A7K7VGS8)
  4-(trimethylamino)butanoate + 2-oxoglutarate + O2 = carnitine + succinate + CO2 [RHEA:24028]
